Spliceosome - Miscanthus floridulus
KEGG pathway mflo03040
Organism: Miscanthus floridulus (Eukaryotes > Plants > Monocots > Grass family)
Genes are placed on KEGG's reference pathway by orthology. The organism may not use every step.
Class: Genetic Information Processing > Transcription

After transcription, eukaryotic mRNA precursors contain protein-coding exons and noncoding introns. In the following splicing, introns are excised and exons are joined by a macromolecular complex, the spliceosome. The standard spliceosome is made up of five small nuclear ribonucleoproteins (snRNPs), U1, U2, U4, U5, and U6 snRNPs, and several spliceosome-associated proteins (SAPs). Spliceosomes are not a simple stable complex, but a dynamic family of particles that assemble on the mRNA precursor and help fold it into a conformation that allows transesterification to proceed. Various spliceosome forms (e.g. A-, B- and C-complexes) have been identified.

Genes:
* 136454565: heat shock cognate 70 kDa protein-like [K03283]
* 136456796: heat shock 70 kDa protein [K03283]
* 136480064: heat shock cognate 70 kDa protein 2-like [K03283]
* 136504609: stromal 70 kDa heat shock-related protein, chloroplastic-like [K03283]
* 136505652: heat shock cognate 70 kDa protein 2 [K03283]
* 136517229: heat shock 70 kDa protein 4 [K03283]
* 136517230: heat shock 70 kDa protein 4 [K03283]
* 136540870: heat shock 70 kDa protein 4-like [K03283]
* 136487902: peptidyl-prolyl cis-trans isomerase CYP22-like isoform X1 [K09567; EC 5.2.1.8]
* 136537757: peptidyl-prolyl cis-trans isomerase CYP22-like isoform X1 [K09567; EC 5.2.1.8]
* 136460866: pre-mRNA-processing factor 19-like [K10599; EC 2.3.2.27]
* 136487433: pre-mRNA-processing factor 19 [K10599; EC 2.3.2.27]
* 136538976: pre-mRNA-processing factor 19-like [K10599; EC 2.3.2.27]
* 136544792: uncharacterized protein [K11086]
* 136549422: uncharacterized protein [K11086]
* 136512238: U1 small nuclear ribonucleoprotein A [K11091]
* 136512372: U1 small nuclear ribonucleoprotein A [K11091]
* 136516683: U1 small nuclear ribonucleoprotein A-like [K11091]
* 136538977: U1 small nuclear ribonucleoprotein 70 kDa-like [K11093]
* 136478066: U1 small nuclear ribonucleoprotein C-2 isoform X1 [K11095]
* 136454099: uncharacterized protein [K11096]
* 136493578: uncharacterized protein isoform X1 [K11096]
* 136513340: uncharacterized protein [K11096]
* 136514147: uncharacterized protein [K11096]
* 136516352: uncharacterized protein [K11096]
* 136518120: uncharacterized protein [K11096]
* 136449403: uncharacterized protein [K11097]
* 136477429: sm-like protein LSM2 [K12621]
* 136455891: U6 snRNA-associated Sm-like protein LSm4 [K12623]
* 136513781: sm-like protein LSM5 [K12624]
* 136519068: sm-like protein LSM8 isoform X1 [K12627]
* 136532845: sm-like protein LSM8 [K12627]
* 136499172: U4/U6 small nuclear ribonucleoprotein PRP4-like protein [K12662]
* 136473056: peptidyl-prolyl cis-trans isomerase CYP18-2-like [K12733; EC 5.2.1.8]
* 136501382: peptidyl-prolyl cis-trans isomerase CYP18-2-like [K12733; EC 5.2.1.8]
* 136472477: DEAD-box ATP-dependent RNA helicase 42-like [K12811; EC 5.6.2.7]
* 136472533: DEAD-box ATP-dependent RNA helicase 42-like [K12811; EC 5.6.2.7]
* 136476432: DEAD-box ATP-dependent RNA helicase 42-like [K12811; EC 5.6.2.7]
* 136476458: DEAD-box ATP-dependent RNA helicase 42-like [K12811; EC 5.6.2.7]
* 136501143: DEAD-box ATP-dependent RNA helicase 42-like [K12811; EC 5.6.2.7]
* 136452280: DEAD-box ATP-dependent RNA helicase 15 [K12812; EC 5.6.2.7]
* 136511427: DEAD-box ATP-dependent RNA helicase 15-like isoform X1 [K12812; EC 5.6.2.7]
* 136518067: DEAD-box ATP-dependent RNA helicase 15-like isoform X1 [K12812; EC 5.6.2.7]
* 136477503: pre-mRNA-splicing factor ATP-dependent RNA helicase DEAH1-like [K12813; EC 5.6.2.6]
* 136518691: pre-mRNA-splicing factor ATP-dependent RNA helicase DEAH1-like [K12813; EC 5.6.2.6]
* 136530515: pre-mRNA-splicing factor ATP-dependent RNA helicase DEAH1-like [K12813; EC 5.6.2.6]
* 136542358: pre-mRNA-splicing factor ATP-dependent RNA helicase DEAH7-like [K12815; EC 5.6.2.6]
* 136550198: pre-mRNA-splicing factor ATP-dependent RNA helicase DEAH7-like [K12815; EC 5.6.2.6]
* 136532675: uncharacterized protein [K12817]
* 136453958: pre-mRNA-splicing factor ATP-dependent RNA helicase DEAH10-like [K12818; EC 5.6.2.6]
* 136467034: probable pre-mRNA-splicing factor ATP-dependent RNA helicase DEAH5 [K12818; EC 5.6.2.6]
* 136476909: probable pre-mRNA-splicing factor ATP-dependent RNA helicase DEAH5 [K12818; EC 5.6.2.6]
* 136477288: probable pre-mRNA-splicing factor ATP-dependent RNA helicase DEAH5 [K12818; EC 5.6.2.6]
* 136520339: probable pre-mRNA-splicing factor ATP-dependent RNA helicase DEAH4 [K12818; EC 5.6.2.6]
* 136527182: probable pre-mRNA-splicing factor ATP-dependent RNA helicase DEAH4 [K12818; EC 5.6.2.6]
* 136527678: probable pre-mRNA-splicing factor ATP-dependent RNA helicase DEAH4 [K12818; EC 5.6.2.6]
* 136542626: ATP-dependent RNA helicase DEAH11, chloroplastic-like isoform X1 [K12818; EC 5.6.2.6]
* 136550407: ATP-dependent RNA helicase DEAH11, chloroplastic-like isoform X1 [K12818; EC 5.6.2.6]
* 136532712: LOW QUALITY PROTEIN: probable pre-mRNA-splicing factor ATP-dependent RNA helicase DEAH3 [K12820; EC 5.6.2.6]
* 136546036: probable pre-mRNA-splicing factor ATP-dependent RNA helicase DEAH3 [K12820; EC 5.6.2.6]
* 136449996: pre-mRNA-processing protein 40A-like isoform X1 [K12821]
* 136450962: DEAD-box ATP-dependent RNA helicase 30 [K12823; EC 5.6.2.7]
* 136456114: DEAD-box ATP-dependent RNA helicase 40-like isoform X1 [K12823; EC 5.6.2.7]
* 136461570: DEAD-box ATP-dependent RNA helicase 20-like isoform X1 [K12823; EC 5.6.2.7]
* 136461680: DEAD-box ATP-dependent RNA helicase 14-like isoform X1 [K12823; EC 5.6.2.7]
* 136484220: DEAD-box ATP-dependent RNA helicase 40-like isoform X1 [K12823; EC 5.6.2.7]
* 136487342: DEAD-box ATP-dependent RNA helicase 40-like [K12823; EC 5.6.2.7]
* 136530311: DEAD-box ATP-dependent RNA helicase 40-like [K12823; EC 5.6.2.7]
* 136530985: LOW QUALITY PROTEIN: DEAD-box ATP-dependent RNA helicase 20-like [K12823; EC 5.6.2.7]
* 136475626: uncharacterized protein [K12828]
* 136466398: spliceosome-associated protein 130 A-like [K12830]
* 136466627: spliceosome-associated protein 130 A-like [K12830]
* 136475662: spliceosome-associated protein 130 A-like [K12830]
* 136541583: uncharacterized protein isoform X1 [K12830]
* 136549527: uncharacterized protein isoform X1 [K12830]
* 136500831: splicing factor 3B subunit 5 [K12832]
* 136500219: DEAD-box ATP-dependent RNA helicase 24-like [K12835; EC 5.6.2.7]
* 136540042: DEAD-box ATP-dependent RNA helicase 24-like [K12835; EC 5.6.2.7]
* 136540067: DEAD-box ATP-dependent RNA helicase 24 [K12835; EC 5.6.2.7]
* 136542723: DEAD-box ATP-dependent RNA helicase 24-like isoform X1 [K12835; EC 5.6.2.7]
* 136449770: splicing factor U2af large subunit A-like isoform X1 [K12837]
* 136482868: splicing factor U2af large subunit B-like isoform X1 [K12837]
* 136487077: splicing factor U2af large subunit B isoform X1 [K12837]
* 136471619: U4/U6 small nuclear ribonucleoprotein PRP3 [K12843]
* 136467661: U4/U6 small nuclear ribonucleoprotein Prp31 homolog [K12844]
* 136508289: uncharacterized protein [K12845]
* 136537342: uncharacterized protein [K12845]
* 136540324: uncharacterized protein [K12845]
* 136550406: U4/U6.U5 tri-snRNP-associated protein 3 [K12846]
* 136527251: uncharacterized protein [K12847]
* 136493725: uncharacterized protein isoform X1 [K12848]
* 136526960: 110 kDa U5 small nuclear ribonucleoprotein component CLO-like [K12852]
* 136542665: DExH-box ATP-dependent RNA helicase DExH12-like [K12854; EC 5.6.2.6]
* 136550467: DExH-box ATP-dependent RNA helicase DExH12-like [K12854; EC 5.6.2.6]
* 136550468: DExH-box ATP-dependent RNA helicase DExH12-like [K12854; EC 5.6.2.6]
* 136504358: protein STABILIZED1-like [K12855]
* 136506684: protein STABILIZED1-like [K12855]
* 136527071: Prp8 binding protein [K12857]
* 136451904: DEAD-box ATP-dependent RNA helicase 21-like [K12858; EC 5.6.2.7]
* 136521126: DEAD-box ATP-dependent RNA helicase 21-like [K12858; EC 5.6.2.7]
* 136530970: DEAD-box ATP-dependent RNA helicase 21 [K12858; EC 5.6.2.7]
* 136538216: DEAD-box ATP-dependent RNA helicase 21-like [K12858; EC 5.6.2.7]
* 136478476: beta-catenin-like protein 1 [K12864]
* 136550491: uncharacterized protein [K12867]
* 136472855: uncharacterized protein [K12869]
* 136516376: uncharacterized protein [K12869]
* 136519062: LOW QUALITY PROTEIN: uncharacterized protein [K12869]
* 136538427: uncharacterized protein [K12869]
* 136467255: pre-mRNA-splicing factor ISY1 [K12870]
* 136464306: zinc finger CCCH domain-containing protein 40-like [K12872]
* 136516540: zinc finger CCCH domain-containing protein 40-like [K12872]
* 136450767: protein BUD31 homolog 1 isoform X1 [K12873]
* 136529844: uncharacterized protein [K12875]
* 136530711: uncharacterized protein isoform X1 [K12875]
* 136550448: uncharacterized protein [K12875]
* 136452240: RNA-binding protein Y14A [K12876]
* 136517081: RNA-binding protein Y14A-like [K12876]
* 136517351: RNA-binding protein Y14A-like [K12876]
* 136509530: THO complex subunit 1 [K12878]
* 136451002: THO complex subunit 2-like [K12879]
* 136533627: THO complex subunit 3 [K12880]
* 136463781: nuclear cap-binding protein subunit 2 [K12883]
* 136539873: serine/arginine-rich-splicing factor SR34-like [K12890]
* 136500823: serine/arginine-rich splicing factor SC35-like [K12891]
* 136544212: serine/arginine-rich splicing factor SC35-like isoform X1 [K12891]
* 136475479: serine/arginine-rich splicing factor RS41-like [K12893]
* 136475326: serine/arginine-rich splicing factor RSZ21 [K12896]
* 136511546: serine/arginine-rich splicing factor RS2Z33-like [K12896]
* 136512411: serine/arginine-rich splicing factor RS2Z32-like isoform X1 [K12896]
* 136516908: serine/arginine-rich splicing factor RS2Z33-like [K12896]
* 136517833: serine/arginine-rich splicing factor RS2Z33-like [K12896]
* 136500303: serine/arginine-rich splicing factor SR45a-like [K12897]
* 136527136: serine/arginine-rich splicing factor SR45a-like [K12897]
* 136464896: eukaryotic initiation factor 4A-III homolog A [K13025; EC 5.6.2.7]
* 136478470: eukaryotic initiation factor 4A-III homolog A [K13025; EC 5.6.2.7]
* 136476597: LOW QUALITY PROTEIN: branchpoint-bridging protein [K13095]
* 136533211: splicing factor-like protein 1 [K13095]
* 136546966: splicing factor-like protein 1 [K13095]
* 136449563: transcription initiation factor TFIID subunit 15b-like [K13098]
* 136540249: protein MOS2-like [K13101]
* 136548572: protein MOS2-like [K13101]
* 136511989: smad nuclear-interacting protein 1 [K13108]
* 136541896: THO complex subunit 6-like [K13175]
* 136509215: THO complex subunit 7B-like [K13176]
* 136455656: U2 spliceosomal RNA [K14277]
* 136461975: U2 spliceosomal RNA [K14277]
* 136462147: U2 spliceosomal RNA [K14277]
* 136468183: U2 spliceosomal RNA [K14277]
* 136478654: U2 spliceosomal RNA [K14277]
* 136478666: U2 spliceosomal RNA [K14277]
* 136478748: U2 spliceosomal RNA [K14277]
* 136502471: U2 spliceosomal RNA [K14277]
* 136511479: U2 spliceosomal RNA [K14277]
* 136511558: U2 spliceosomal RNA [K14277]
* 136478554: U5 spliceosomal RNA [K14279]
* 136498698: U5 spliceosomal RNA [K14279]
* 136512486: U5 spliceosomal RNA [K14279]
* 136512490: U5 spliceosomal RNA [K14279]
* 136512527: U5 spliceosomal RNA [K14279]
* 136519317: U5 spliceosomal RNA [K14279]
* 136524986: U5 spliceosomal RNA [K14279]
* 136534982: U5 spliceosomal RNA [K14279]
* 136547651: U5 spliceosomal RNA [K14279]
* 136476762: pre-mRNA-splicing factor CWC25 [K28450]
